Glucocorticoid biosynthesis in Pan paniscus
Subsystem of 9597 (GEMsforTrophicLevels), a genome-scale metabolic model of Pan paniscus. It holds 11 reactions and 8 genes.

- NAD+ + pregnenolone => H+ + NADH + pregn-5-ene-3,20-dione in the cytosol. 3Beta-Hydroxy-Delta5-Steroid Dehydrogenase (EC 1.1.1.145), encoded by LOC100983009 or HSD3B2. PMID 2243100, 2770297, 1944309, 12832414.
- pregn-5-ene-3,20-dione => progesterone in the cytosol. Steroid Delta-Isomerase (EC 5.3.3.1), encoded by LOC100983009 or HSD3B2. PMID 2243100, 2770297, 1944309, 12832414.
- H+ + NADPH + O2 + progesterone => 17alpha-hydroxyprogesterone + H2O + NADP+ in the cytosol. Steroid 17Alpha-Monooxygenase (EC 1.14.99.9), encoded by CYP17A1. PMID 10406467.
- 17alpha-hydroxyprogesterone + NADPH + O2 => 4-androstene-3,17-dione + acetate + H2O + NADP+ in the cytosol. HMR_1985 (EC 1.14.99.-), encoded by CYP17A1 or BCO2. PMID 7578007, 10049998.
- 17alpha-hydroxyprogesterone + H+ + NADPH + O2 => 11-deoxycortisol + H2O + NADP+ in the cytosol. Steroid 21-Monooxygenase (EC 1.14.99.10), encoded by ENSPPAG00000043471. PMID 3487786, 3038528.
- 17alpha-hydroxyprogesterone + NADPH + O2 <=> 4-androstene-3,17-dione + acetate + H2O + NADP+ in the endoplasmic reticulum. HMR_1987 (EC 1.14.99.-), encoded by CYP17A1 or BCO2. PMID 7578007, 10049998.
- 11-deoxycortisol + H+ + NADPH + O2 => cortisol + H2O + NADP+ in the mitochondria. HMR_1995 (EC 1.14.15.4), encoded by CYP11B1 or CYP11B2. PMID 2592361, 1741400, 9536209.
- cortisol + H+ + 2 NADPH + O2 => 11beta-hydroxyandrost-4-ene-3,17-dione + acetate + 2 H2O + 2 NADP+ in the mitochondria. HMR_2000 (EC 1.14.15.4, 1.14.99.-), encoded by CYP11B1 or CYP17A1 or CYP11B2 or BCO2. PMID 10049998.
- cortisol + NADP+ => cortisone + H+ + NADPH in the cytosol. 11Beta-Hydroxysteroid Dehydrogenase (EC 1.1.1.146), encoded by HSD11B1. PMID 1885595.
- cortisol + H+ + 2 NADPH + O2 => 11beta-hydroxyandrost-4-ene-3,17-dione + acetate + 2 H2O + 2 NADP+ in the cytosol. HMR_1999 (EC 1.14.15.4, 1.14.99.9), encoded by CYP11B1 or CYP17A1 or CYP11B2 or BCO2. PMID 10049998.
- cortisol + H+ + 2 NADPH + O2 => 11beta-hydroxyandrost-4-ene-3,17-dione + acetate + 2 H2O + 2 NADP+ in the endoplasmic reticulum. HMR_2001 (EC 1.14.15.4, 1.14.99.-), encoded by CYP11B1 or CYP17A1 or CYP11B2 or BCO2. PMID 10049998.